Inositol phosphate metabolism in Pseudoalteromonas arctica MelAa3
Subsystem of AGORA2 Pseudoalteromonas arctica MelAa3, a genome-scale metabolic model of Pseudoalteromonas arctica MelAa3, version 2.01. It holds 3 reactions and 1 gene.
Reactions are grouped by the subsystem they have in other AGORA2 strains.

1. Myo-Inositol 1-Phosphatase, EC 3.1.3.25
   H2O + 1D-myo-inositol 1-phosphate(2-) -> myo-inositol + phosphate  (cytoplasm)
   Genes: CXF75_RS19830
   Rhea 27673; KEGG R01185; MetaNetX MNXR101570

2. Myo-Inositol 3-Phosphatase, EC 3.1.3.25
   H2O + 1D-myo-inositol 3-phosphate(2-) -> myo-inositol + phosphate  (cytoplasm)
   Genes: CXF75_RS19830
   Rhea 30742; KEGG R01187; MetaNetX MNXR101574

3. Myo-Inositol 4-Phosphatase, EC 3.1.3.25
   H2O + 1D-myo-inositol 4-phosphate(2-) -> myo-inositol + phosphate  (cytoplasm)
   Genes: CXF75_RS19830
   Rhea 30738; KEGG R01186; MetaNetX MNXR101579